Homologous recombination - Castor canadensis (American beaver)
KEGG pathway ccan03440
Organism: Castor canadensis (American beaver) (Eukaryotes > Animals > Mammals > Rodents)
Derived from the reference map by orthology, which does not show that the pathway is active here.
Class: Genetic Information Processing > Replication and repair

Interactions and regulation (reference wiring, genes placed by orthology):
- Rad50 binds Mre11 and Rbbp8.
- Rad50 is linked to Nbn (relation type not given).
- Rbbp8 binds Mre11.
- Brca1 binds Brip1, Bard1, Rbbp8, Palb2 and Abraxas1.
- Brca1 is linked to Brca2/109674121 [BRCA2] and Sem1 (relation type not given).
- Brip1 binds Topbp1.
- Brca2/109674121 [BRCA2] binds Sem1.
- Palb2 binds Brca2/109674121 [BRCA2].
- Babam1 binds Babam2, 109702867 [BRCC3] and Abraxas1.
- Babam1 is linked to Uimc1 (relation type not given).
- Sycp3 inhibits Brca2/109674121 [BRCA2].

Genes:
- Pnpt1 (109686298): polyribonucleotide nucleotidyltransferase 1, mitochondrial [K00962; EC 2.7.7.8]
- 109691659: LOW QUALITY PROTEIN: cyclin-dependent kinase 1-like [K02087; EC 2.7.11.22, 2.7.11.23]
- Cdk1 (109695112): cyclin-dependent kinase 1-like [K02087; EC 2.7.11.22, 2.7.11.23]
- Cdk2 (109698572): cyclin-dependent kinase 2 isoform X1 [K02206; EC 2.7.11.22]
- Mcm5 (109692955): DNA replication licensing factor MCM5 [K02209; EC 5.6.2.3]
- Mcm7 (109691549): DNA replication licensing factor MCM7 isoform X1 [K02210; EC 5.6.2.3]
- Mcm4 (109688673): DNA replication licensing factor MCM4 [K02212; EC 5.6.2.3]
- Chek1 (109700303): serine/threonine-protein kinase Chk1 [K02216; EC 2.7.11.1]
- Pold1 (109683927): LOW QUALITY PROTEIN: DNA polymerase delta catalytic subunit [K02327; EC 2.7.7.7]
- Pold2 (109685912): DNA polymerase delta subunit 2 isoform X1 [K02328]
- Mcm2 (109695151): DNA replication licensing factor MCM2 [K02540; EC 5.6.2.3]
- Mcm3 (109679711): DNA replication licensing factor MCM3 [K02541; EC 5.6.2.3]
- Mcm6 (109681793): DNA replication licensing factor MCM6 [K02542; EC 5.6.2.3]
- Rad1 (109690886): cell cycle checkpoint protein RAD1 [K02830; EC 3.1.11.2]
- Ssbp1 (109699051): single-stranded DNA-binding protein, mitochondrial isoform X1 [K03111]
- Top3b (109684383): DNA topoisomerase 3-beta-1 isoform X1 [K03165; EC 5.6.2.1]
- Top3a (109688187): DNA topoisomerase 3-alpha isoform X1 [K03165; EC 5.6.2.1]
- Pold3 (109683026): DNA polymerase delta subunit 3 [K03504]
- Pold3 (109683030): DNA polymerase delta subunit 3 [K03504]
- Pold4 (109688630): DNA polymerase delta subunit 4 [K03505]
- Tp53 (109674834): cellular tumor antigen p53 isoform X1 [K04451]
- Rad51 (109694199): DNA repair protein RAD51 homolog 1 [K04482]
- Atr (109699835): LOW QUALITY PROTEIN: serine/threonine-protein kinase ATR [K06640; EC 2.7.11.1]
- Chek2 (109690250): serine/threonine-protein kinase Chk2 isoform X1 [K06641; EC 2.7.11.1]
- Rad17 (109685698): cell cycle checkpoint protein RAD17 [K06662]
- Rpa1 (109690014): replication protein A 70 kDa DNA-binding subunit [K07466]
- Mlh1 (109689885): DNA mismatch repair protein Mlh1 [K08734]
- Msh6 (109691597): DNA mismatch repair protein Msh6 [K08737]
- 109674121: LOW QUALITY PROTEIN: breast cancer type 2 susceptibility protein-like [K08775]
- Brca2 (109694719): breast cancer type 2 susceptibility protein-like [K08775]
- Mus81 (109687135): crossover junction endonuclease MUS81 isoform X1 [K08991; EC 3.1.22.-]
- Slx4 (109681678): structure-specific endonuclease subunit SLX4 [K10484]
- 109676330: ubiquitin-conjugating enzyme E2 N-like [K10580; EC 2.3.2.23]
- Ube2n (109692183): ubiquitin-conjugating enzyme E2 N [K10580; EC 2.3.2.23]
- 109703081: ubiquitin-conjugating enzyme E2 N-like [K10580; EC 2.3.2.23]
- 109681798: E3 ubiquitin-protein ligase HERC2-like [K10595; EC 2.3.2.26]
- Herc2 (109681801): LOW QUALITY PROTEIN: E3 ubiquitin-protein ligase HERC2-like [K10595; EC 2.3.2.26]
- Brca1 (109687320): breast cancer type 1 susceptibility protein [K10605; EC 2.3.2.27]
- Rad18 (109688340): E3 ubiquitin-protein ligase RAD18 [K10627; EC 2.3.2.27]
- Rnf8 (109694153): E3 ubiquitin-protein ligase RNF8 isoform X1 [K10667; EC 2.3.2.27]
- Bard1 (109674918): BRCA1-associated RING domain protein 1 isoform X1 [K10683]
- 109679132: LOW QUALITY PROTEIN: ubiquitin-conjugating enzyme E2 variant 2-like [K10704]
- 109688658: ubiquitin-conjugating enzyme E2 variant 1-like [K10704]
- Ube2v1 (109692607): ubiquitin-conjugating enzyme E2 variant 1 isoform X1 [K10704]
- Topbp1 (109687721): DNA topoisomerase 2-binding protein 1 isoform X1 [K10728]
- Recql4 (109691164): ATP-dependent DNA helicase Q4 [K10730; EC 5.6.2.4]
- Rpa2 (109695960): LOW QUALITY PROTEIN: replication protein A 32 kDa subunit [K10739]
- Rpa3 (109701134): replication protein A 14 kDa subunit [K10740]
- Dna2 (109701209): DNA replication ATP-dependent helicase\/nuclease DNA2 [K10742; EC 5.6.2.3, 3.1.-.-]
- Exo1 (109693424): exonuclease 1 [K10746; EC 3.1.-.-]
- Lig1 (109697575): DNA ligase 1 [K10747; EC 6.5.1.1, 6.5.1.6, 6.5.1.7]
- Mre11 (109698942): double-strand break repair protein MRE11A isoform X1 [K10865]
- Rad50 (109694179): LOW QUALITY PROTEIN: DNA repair protein RAD50 [K10866; EC 3.6.-.-]
- Nbn (109690122): nibrin [K10867]
- Rad51b (109699844): DNA repair protein RAD51 homolog 2 [K10869]
- Rad51c (109683781): DNA repair protein RAD51 homolog 3 [K10870]
- Rad51d (109700501): DNA repair protein RAD51 homolog 4 isoform X1 [K10871]
- Rad52 (109681620): DNA repair protein RAD52 homolog [K10873]
- Rad54l (109695247): DNA repair and recombination protein RAD54-like [K10875; EC 5.6.2.-]
- Rad54b (109674859): DNA repair and recombination protein RAD54B [K10877; EC 5.6.2.-]
- Xrcc2 (109688819): DNA repair protein XRCC2 [K10879]
- Xrcc3 (109697511): DNA repair protein XRCC3 isoform X1 [K10880]
- Sem1 (109683819): 26S proteasome complex subunit DSS1 [K10881]
- Eme1 (109681493): crossover junction endonuclease EME1 [K10882; EC 3.1.22.-]
- Fancm (109697840): LOW QUALITY PROTEIN: Fanconi anemia group M protein [K10896]
- Palb2 (109699643): partner and localizer of BRCA2 isoform X1 [K10897]
- Wrn (109697231): Werner syndrome ATP-dependent helicase [K10900; EC 5.6.2.4]
- Hus1 (109687497): checkpoint protein HUS1 isoform X1 [K10903]
- Atrip (109695272): ATR-interacting protein isoform X1 [K10905]
- Rmi1 (109701428): recQ-mediated genome instability protein 1 [K10990]
- Rad9a (109688627): cell cycle checkpoint control protein RAD9A isoform X1 [K10994; EC 3.1.11.2]
- Rtel1 (109684594): regulator of telomere elongation helicase 1 isoform X1 [K11136; EC 5.6.2.3]
- 109674054: histone H2A [K11251]
- 109674056: histone H2A [K11251]
- 109674059: histone H2A [K11251]
- H2al3 (109675527): histone H2A [K11251]
- 109675728: histone H2A [K11251]
- 109677244: histone H2A [K11251]
- 109677255: histone H2A [K11251]
- 109677266: histone H2A [K11251]
- 109677358: histone H2A [K11251]
- 109677368: histone H2A [K11251]
- 109677383: histone H2A [K11251]
- H2ac21 (109677392): histone H2A [K11251]
- 109677402: histone H2A [K11251]
- H2ac20 (109677413): histone H2A [K11251]
- 109684190: histone H2A [K11251]
- Macroh2a2 (109685137): histone H2A [K11251]
- H2az2 (109686592): histone H2A [K11251]
- H2ax (109693346): histone H2A [K11251]
- Macroh2a1 (109697376): histone H2A [K11251]
- H2az1 (109697413): histone H2A [K11251]
- H2ac25 (109700483): histone H2A [K11251]
- H2ac1 (109703360): histone H2A [K11251]
- Pds5a (109684543): sister chromatid cohesion protein PDS5 homolog A isoform X1 [K11267]
- Pds5a (109684544): sister chromatid cohesion protein PDS5 [K11267]
- Pds5b (109689828): sister chromatid cohesion protein PDS5 homolog B [K11267]
- H1-1 (109676970): histone H1.1-like [K11275]
- H1-2 (109677222): histone H1.2 [K11275]
- 109689003: histone H1.0-like [K11275]
- H1-10 (109696479): histone H1x [K11275]
- 109702867: lys-63-specific deubiquitinase BRCC36 [K11864; EC 3.4.19.-]
- Babam2 (109679358): BRCA1-A complex subunit BRE [K12173]
- Slx1a (109683304): structure-specific endonuclease subunit SLX1 isoform X1 [K15078; EC 3.6.1.-]
- Pif1 (109688306): ATP-dependent DNA helicase PIF1 [K15255; EC 5.6.2.3]
- Gen1 (109692152): flap endonuclease GEN homolog 1 [K15338; EC 3.1.-.-]
- Brip1 (109683199): Fanconi anemia group J protein [K15362; EC 5.6.2.3]
- Rmi2 (109688728): recQ-mediated genome instability protein 2 [K15365]
- Pias4 (109687806): E3 SUMO-protein ligase PIAS4 isoform X1 [K16065; EC 2.3.2.27]
- Sycp3 (109690294): synaptonemal complex protein 3 [K19528]
- Rbbp8 (109698402): DNA endonuclease RBBP8 isoform X1 [K20773; EC 3.1.-.-]
- Abraxas1 (109683302): BRCA1-A complex subunit Abraxas isoform X1 [K20774]
- Uimc1 (109685770): BRCA1-A complex subunit RAP80 isoform X1 [K20775]
- Babam1 (109684336): BRISC and BRCA1-A complex member 1 [K20776]
- Rnf168 (109694505): LOW QUALITY PROTEIN: E3 ubiquitin-protein ligase RNF168 [K20779; EC 2.3.2.31]
- Mdc1 (109693532): mediator of DNA damage checkpoint protein 1 isoform X1 [K20780]
- Tp53bp1 (109696048): tumor suppressor p53-binding protein 1 isoform X1 [K20915]
- Nsmce2 (109688122): E3 SUMO-protein ligase NSE2 [K22756; EC 2.3.2.-]
- Fignl1 (109689536): LOW QUALITY PROTEIN: fidgetin-like protein 1 [K22766; EC 5.6.2.-]
- Smc5 (109698194): structural maintenance of chromosomes protein 5 isoform X1 [K22803]
- Smc6 (109692154): structural maintenance of chromosomes protein 6 isoform X1 [K22804]
- Spidr (109682025): DNA repair-scaffolding protein-like isoform X1 [K22806]
- Spidr (109682026): DNA repair-scaffolding protein [K22806]
- Nsmce1 (109698039): non-structural maintenance of chromosomes element 1 homolog [K22817; EC 2.3.2.27]
- Nsmce3 (109695591): non-structural maintenance of chromosomes element 3 homolog [K22823]
- Nsmce4a (109691650): non-structural maintenance of chromosomes element 4 homolog A [K22825]
- Zswim7 (109699494): zinc finger SWIM domain-containing protein 7 [K25770]
- Swsap1 (109692575): ATPase SWSAP1 [K25771]
- Slf1 (109699489): SMC5-SMC6 complex localization factor protein 1 isoform X1 [K26126]
- Slf2 (109695264): LOW QUALITY PROTEIN: SMC5-SMC6 complex localization factor protein 2 [K26127]
